EMBL GEMs Marininema halotolerans DSM 45789: Purine and Pyrimidine Biosynthesis
Organism: Marininema halotolerans DSM 45789
20 reactions and 18 genes.
The model file names no subsystems; reactions are grouped by the subsystem or pathway that their identifiers have in BiGG, VMH, KEGG or MetaCyc, so a group may be only a fragment of its pathway.

1. Adenylosuccinate synthase (ADSS), EC 6.3.4.4
   L-Aspartate + GTP + IMP => N6-(1,2-Dicarboxyethyl)-AMP + GDP + 2 H+ + Phosphate  (cytosol)
   Genes: WP_091833160.1

2. Adenylsuccinate lyase (ADSL1r), EC 4.3.2.2
   N6-(1,2-Dicarboxyethyl)-AMP <=> AMP + Fumarate  (cytosol)
   Genes: WP_091837123.1

3. Adenylosuccinate lyase (ADSL2r), EC 4.3.2.2
   (S)-2-[5-Amino-1-(5-phospho-D-ribosyl)imidazole-4-carboxamido]succinate <=> 5-Amino-1-(5-Phospho-D-ribosyl)imidazole-4-carboxamide + Fumarate  (cytosol)
   Genes: WP_091837123.1

4. Phosphoribosylaminoimidazolecarboxamide formyltransferase (AICART), EC 2.1.2.3
   10-Formyltetrahydrofolate + 5-Amino-1-(5-Phospho-D-ribosyl)imidazole-4-carboxamide <=> 5-Formamido-1-(5-phospho-D-ribosyl)imidazole-4-carboxamide + 5,6,7,8-Tetrahydrofolate  (cytosol)
   Genes: WP_091837137.1

5. Phosphoribosylglycinamide formyltransferase (GARFT), EC 2.1.2.2
   10-Formyltetrahydrofolate + N1-(5-Phospho-D-ribosyl)glycinamide <=> N2-Formyl-N1-(5-phospho-D-ribosyl)glycinamide + H+ + 5,6,7,8-Tetrahydrofolate  (cytosol)
   Genes: WP_091837136.1

6. Aspartate carbamoyltransferase (ASPCT), EC 2.1.3.2
   L-Aspartate + Carbamoyl phosphate => N-Carbamoyl-L-aspartate + H+ + Phosphate  (cytosol)
   Genes: WP_091835351.1

7. Dihydroorotase (DHORTS), EC 3.5.2.3
   (S)-Dihydroorotate + H2O <=> N-Carbamoyl-L-aspartate + H+  (cytosol)
   Genes: WP_091835354.1

8. CTP synthase (glutamine) (CTPS2), EC 6.3.4.2
   ATP + L-Glutamine + H2O + UTP => ADP + CTP + L-Glutamate + 2 H+ + Phosphate  (cytosol)
   Genes: WP_091832920.1

9. Dihydoorotic acid dehydrogenase (quinone8) (DHORD2)
   (S)-Dihydroorotate + Ubiquinone-8 => Orotate + Ubiquinol-8  (cytosol)
   Genes: WP_091833418.1

10. Orotate phosphoribosyltransferase (ORPT), EC 2.4.2.10
   Orotidine 5'-phosphate + Diphosphate <=> Orotate + 5-Phospho-alpha-D-ribose 1-diphosphate  (cytosol)
   Genes: WP_091834686.1

11. Glutamine phosphoribosyldiphosphate amidotransferase (GLUPRT), EC 2.4.2.14
   L-Glutamine + H2O + 5-Phospho-alpha-D-ribose 1-diphosphate => L-Glutamate + Diphosphate + 5-Phospho-beta-D-ribosylamine  (cytosol)
   Genes: WP_091837132.1

12. Phosphoribosylglycinamide synthase (PRAGSr), EC 6.3.4.13
   ATP + Glycine + 5-Phospho-beta-D-ribosylamine <=> ADP + N1-(5-Phospho-D-ribosyl)glycinamide + H+ + Phosphate  (cytosol)
   Genes: WP_091837140.1

13. Dihydroorotic acid (menaquinone-8) (DHORD5)
   (S)-Dihydroorotate + Menaquinone 8 => Menaquinol 8 + Orotate  (cytosol)
   Genes: WP_091833418.1

14. Dihydoorotic acid dehydrogenase  irreversible (DHORDi), EC 1.3.99.11
   (S)-Dihydroorotate + O2 => Hydrogen peroxide + Orotate  (cytosol)
   Genes: WP_091833418.1

15. IMP dehydrogenase (IMPD), EC 1.1.1.205
   H2O + IMP + NAD+ => H+ + NADH + Xanthosine 5'-phosphate  (cytosol)
   Genes: WP_091833291.1 or WP_091836562.1

16. GMP synthase (GMPS2), EC 6.3.5.2
   ATP + L-Glutamine + H2O + Xanthosine 5'-phosphate => AMP + L-Glutamate + GMP + 2 H+ + Diphosphate  (cytosol)
   Genes: WP_091838251.1

17. Guanylate kinase  GMPdATP (GK2), EC 2.7.4.8
   DATP + GMP <=> DADP + GDP  (cytosol)
   Genes: WP_091834745.1

18. Orotidine-5'-phosphate decarboxylase (OMPDC), EC 4.1.1.23
   H+ + Orotidine 5'-phosphate => CO2 + UMP  (cytosol)
   Genes: WP_091834684.1

19. Phosphoribosylaminoimidazole synthase (PRAIS), EC 6.3.3.1
   ATP + 2-(Formamido)-N1-(5-phospho-D-ribosyl)acetamidine => ADP + 5-amino-1-(5-phospho-D-ribosyl)imidazole + 2 H+ + Phosphate  (cytosol)
   Genes: WP_091837134.1

20. Phosphoribosylaminoimidazolesuccinocarboxamide synthase (PRASCSi), EC 6.3.2.6
   5-amino-1-(5-phospho-D-ribosyl)imidazole-4-carboxylate + L-Aspartate + ATP => (S)-2-[5-Amino-1-(5-phospho-D-ribosyl)imidazole-4-carboxamido]succinate + ADP + H+ + Phosphate  (cytosol)
   Genes: WP_091837126.1